KBase model GCF_000972765.1: Cysteine and methionine metabolism
Organism: Verrucomicrobia bacterium IMCC26134
14 reactions and 12 genes.
The model file names no subsystems; reactions are grouped by the subsystem or pathway that their identifiers have in BiGG, VMH, KEGG or MetaCyc, so a group may be only a fragment of its pathway.

1. acetyl-CoA:L-serine O-acetyltransferase (rxn00423_c0), EC 2.3.1.30
   Acetyl-CoA + L-Serine -> CoA + O-Acetyl-L-serine  (cytosol)
   Genes: IMCC26134_RS06105

2. O3-acetyl-L-serine:hydrogen-sulfide 2-amino-2-carboxyethyltransferase (rxn00649_c0), EC 2.5.1.47, 2.5.1.65
   H2S + O-Acetyl-L-serine -> Acetate + L-Cysteine  (cytosol)
   Genes: IMCC26134_RS04280

3. O-Acetyl-L-homoserine succinate-lyase (adding cysteine) (rxn02302_c0), EC 2.5.1.48
   L-Cysteine + O-Acetyl-L-homoserine <-> Acetate + H+ + Cystathionine  (cytosol)
   Genes: IMCC26134_RS00355

4. Methylthioadenosine methylthioribohydrolase (rxn01021_c0), EC 3.2.2.16, 3.2.2.9
   H2O + 5-Methylthioadenosine <-> Adenine + 5-Methylthio-D-ribose  (cytosol)
   Genes: IMCC26134_RS04180

5. S-Adenosyl-L-homocysteine homocysteinylribohydrolase (rxn00143_c0), EC 3.2.2.9
   H2O + S-Adenosyl-homocysteine <-> Adenine + S-Ribosylhomocysteine  (cytosol)
   Genes: IMCC26134_RS04180

6. O-acetyl-L-homoserine:hydrogen sulfide S-(3-amino-3-carboxypropyl)transferase (rxn00952_c0), EC 2.5.1.49, 4.2.99.10
   H2S + O-Acetyl-L-homoserine -> Acetate + Homocysteine  (cytosol)
   Genes: IMCC26134_RS13905

7. 5-Methyltetrahydrofolate:L-homocysteine S-methyltransferase (rxn00693_c0), EC 2.1.1.13
   Homocysteine + 5-Methyltetrahydrofolate <-> L-Methionine + Tetrahydrofolate  (cytosol)
   Genes: IMCC26134_RS01530 and IMCC26134_RS01535

8. ATP:L-methionine S-adenosyltransferase (rxn00126_c0), EC 2.5.1.6
   H2O + ATP + L-Methionine -> Phosphate + PPi + S-Adenosyl-L-methionine + H+  (cytosol)
   Genes: IMCC26134_RS05285 and IMCC26134_RS10140

9. L-methionine:oxidized-thioredoxin S-oxidoreductase (rxn06077_c0), EC 1.8.4.13, 1.8.4.14
   H2O + L-Methionine + trdox <-> L-Methionine S-oxide + trdrd  (cytosol)
   Genes: IMCC26134_RS08165

10. O-acetyl-L-homoserine acetate-lyase (L-homocysteine forming) (rxn06078_c0)
   H2S2O3 + O-Acetyl-L-homoserine + trdrd -> Acetate + H+ + Sulfite + Homocysteine + trdox  (cytosol)
   Genes: IMCC26134_RS13905

11. S-Adenosyl-L-homocysteine hydrolase (rxn00141_c0), EC 3.3.1.1
   H2O + S-Adenosyl-homocysteine <-> Homocysteine + Adenosine  (cytosol)
   Genes: IMCC26134_RS10135 and IMCC26134_RS09845

12. Succinyl-CoA:L-homoserine O-succinyltransferase (rxn01304_c0), EC 2.3.1.46
   Succinyl-CoA + L-Homoserine -> CoA + O-Succinyl-L-homoserine  (cytosol)

13. O4-succinyl-L-homoserine:hydrogen sulfide S-(3-amino-3-carboxypropyl)transferase (rxn05957_c0), EC 2.5.1.-, 2.5.1.48
   H2S + O-Succinyl-L-homoserine -> Succinate + Homocysteine  (cytosol)
   Genes: IMCC26134_RS13905

14. O-Succinyl-L-homoserine succinate-lyase (deaminating; 2-oxobutanoate-forming) (rxn00740_c0), EC 2.5.1.48, 4.3.1.-
   H2O + O-Succinyl-L-homoserine -> NH3 + Succinate + H+ + 2-Oxobutyrate  (cytosol)
   Genes: IMCC26134_RS00355